# Protein biosynthesis > organelle machinery > mitochondrial ribosome > mitochondrial ribosome-associated proteins > regulatory protein (PNM1)

Organism: Spirodela polyrhiza
Source: MapMan bin assignment (PLAZA 5.0)

Genes assigned to this bin (1):
- Spipo8G0017400

Identifier: 17.7.1.3.1
Parent bin: Protein biosynthesis > organelle machinery > mitochondrial ribosome > mitochondrial ribosome-associated proteins
